Vesicle trafficking > Golgi-ER retrograde trafficking > vesicle tethering > DSL1 tethering complex > component MIP2
Chenopodium quinoa, MapMan bin assignment (PLAZA 5.0)

Identifier: 22.2.3.2.3
Parent bin: Vesicle trafficking > Golgi-ER retrograde trafficking > vesicle tethering > DSL1 tethering complex

Genes assigned to this bin (2):
- AUR62010404
- LOC110705168 (MAG2-interacting protein 2-like)
